Tetrahydrofolate interconversion in Plasmodium relictum

Class: One-carbon metabolism. Proteins placed by automatic annotation (unreviewed entries).

Member: glycine hydroxymethyltransferase (EC 2.1.2.1). Genes: SHMT (PRELSG_1451700, A0A1J1HBV3)
  (6R)-5,10-methylene-5,6,7,8-tetrahydrofolate + glycine + H2O = (6S)-5,6,7,8-tetrahydrofolate + L-serine [RHEA:15481]
Other members. Genes: SHMT (PRELSG_1224800, A0A1J1H8W7)
